EMBL GEMs Polaribacter atrinae KACC 17473: Tyrosine metabolism
Organism: Polaribacter atrinae KACC 17473
5 reactions and 4 genes.
The model file names no subsystems; reactions are grouped by the subsystem or pathway that their identifiers have in BiGG, VMH, KEGG or MetaCyc, so a group may be only a fragment of its pathway.

1. 4 Hydroxyphenylpyruvateoxygen oxidoreductase, EC 1.13.11.27
   3-(4-Hydroxyphenyl)pyruvate + O2 => CO2 + Homogentisate  (cytosol)
   Genes: WP_068449141.1

2. Homogentisateoxygen 1 2 oxidoreductase  decyclizing, EC 1.13.11.5
   O2 + Homogentisate => H+ + 4 Maleylacetoacetate  (cytosol)
   Genes: WP_068449140.1

3. Maleylacetoacetate isomerase, EC 5.2.1.2
   4 Maleylacetoacetate => 4 Fumarylacetoacetate  (cytosol)

4. Fumarylacetoacetase, EC 3.7.1.2
   H2O + 4 Fumarylacetoacetate => Acetoacetate + Fumarate + H+  (cytosol)
   Genes: WP_068452951.1

5. 2-hydroxyhepta-2,4-diene-1,7-dioate isomerase
   2-Hydroxyhepta-2-4-dienedioate <=> 2-Oxohept-3-ene-1,7-dioate  (cytosol)
   Genes: WP_068449911.1